# Teichoic acid biosynthesis - Amycolatopsis orientalis
KEGG pathway aori00552
Organism: Amycolatopsis orientalis (Prokaryotes > Bacteria > Actinomycetota > Amycolatopsis)
Projected from a reference pathway through KEGG orthologs, so not all of it need apply to this organism.
Class: Metabolism > Glycan biosynthesis and metabolism

## Reactions
  di-trans,poly-cis-Undecaprenyl diphosphate => di-trans,poly-cis-Undecaprenyl phosphate. di-trans,poly-cis-Undecaprenyl diphosphate + H2O <=> di-trans,poly-cis-Undecaprenyl phosphate + Orthophosphate (R05627, EC 3.6.1.27). Catalysed by undecaprenyl-diphosphatase: SD37_21000.
  D-Alanine + (DAG)1 (Glc)2 (GlcNAc)1 (Gro)2 (*)1 (P)2 => (Ala)1 (DAG)1 (Glc)2 (GlcNAc)1 (Gro)2 (*)1 (P)2. ATP + D-Alanine + G13185 <=> AMP + Diphosphate + G13186 (R12812, EC 6.1.1.13). Catalysed by D-alanine--poly(phosphoribitol) ligase subunit 1: SD37_23465.
  D-Alanine + (DAG)1 (Gal)2 (Glc)1 (Gro)2 (*)1 (P)2 => (Ala)1 (DAG)1 (Gal)2 (Glc)1 (Gro)2 (*)1 (P)2. ATP + D-Alanine + G13192 <=> AMP + Diphosphate + G13193 (R12904, EC 6.1.1.13). Catalysed by D-alanine--poly(phosphoribitol) ligase subunit 1: SD37_23465.
  UDP-N-acetyl-D-glucosamine + di-trans,poly-cis-Undecaprenyl phosphate => N-Acetyl-alpha-D-glucosaminyl-diphospho-ditrans,octacis-undecaprenol. UDP-N-acetyl-D-glucosamine + di-trans,poly-cis-Undecaprenyl phosphate <=> N-Acetyl-alpha-D-glucosaminyl-diphospho-ditrans,octacis-undecaprenol + UMP (R12859, EC 2.7.8.33). Catalysed by UDP-GlcNAc:undecaprenyl-phosphate/decaprenyl-phosphate GlcNAc-1-phosphate transferase: SD37_07595.
  D-Alanine + alpha-Glycosylated WTA => (Ala)1 (Glc)1 (GlcNAc)1 (Gro)2 (ManNAc)1 (*)1 (P)2 (PP-Und)1. ATP + D-Alanine + alpha-Glycosylated WTA <=> AMP + Diphosphate + G13180 (R12863, EC 6.1.1.13). Catalysed by D-alanine--poly(phosphoribitol) ligase subunit 1: SD37_23465.
  D-Alanine + beta-Glycosylated WTA => (Ala)1 (Glc)1 (GlcNAc)1 (Gro)1 (ManNAc)1 (Rib-ol)2 (*)1 (P)3 (PP-Und)1. ATP + D-Alanine + beta-Glycosylated WTA <=> AMP + Diphosphate + G13171 (R12867, EC 6.1.1.13). Catalysed by D-alanine--poly(phosphoribitol) ligase subunit 1: SD37_23465.
  D-Alanine + alpha-O-GlcNAcylated WTA => (Ala)1 (GlcNAc)2 (Gro)2 (ManNAc)1 (Rib-ol)1 (*)1 (P)3 (PP-Und)1. ATP + D-Alanine + alpha-O-GlcNAcylated WTA <=> AMP + Diphosphate + G13175 (R12871, EC 6.1.1.13). Catalysed by D-alanine--poly(phosphoribitol) ligase subunit 1: SD37_23465.
  D-Alanine + beta-O-GlcNAcylated WTA => (Ala)1 (GlcNAc)2 (Gro)2 (ManNAc)1 (Rib-ol)1 (*)1 (P)3 (PP-Und)1. ATP + D-Alanine + beta-O-GlcNAcylated WTA <=> AMP + Diphosphate + G13177 (R12873, EC 6.1.1.13). Catalysed by D-alanine--poly(phosphoribitol) ligase subunit 1: SD37_23465.
  D-Alanine + (GlcNAc)2 (Gro)2 (ManNAc)1 (Rib-ol)1 (*)1 (P)3 (PP-Und)1 => (Ala)1 (GlcNAc)2 (Gro)2 (ManNAc)1 (Rib-ol)1 (*)1 (P)3 (PP-Und)1. ATP + D-Alanine + G13178 <=> AMP + Diphosphate + G13179 (R12875, EC 6.1.1.13). Catalysed by D-alanine--poly(phosphoribitol) ligase subunit 1: SD37_23465.
  UDP-D-glucose + 1,2-Diacyl-sn-glycerol => alpha-Glc-DAG. UDP-D-glucose + 1,2-Diacyl-sn-glycerol <=> UDP + alpha-Glc-DAG (R12902, EC 2.4.1.337). Catalysed by 1,2-diacylglycerol 3-alpha-glucosyltransferase: SD37_40795.
